L-tryptophan degradation via kynurenine pathway in Aedes aegypti

Class: Amino-acid degradation. Proteins placed by automatic annotation (unreviewed entries).

Sub-pathway: L-kynurenine from L-tryptophan
Step 2 of 2: arylformamidase (EC 3.5.1.9). Genes: Q1HRC1, 5564939 (A0A1S4F7T3)
  N-formyl-L-kynurenine + H2O = L-kynurenine + formate + H(+) [RHEA:13009]
